pyridoxal 5'-phosphate biosynthesis II

Organism: Marchantia polymorpha
Source: MpolymorphaCyc enzyme list, placed on PMN pathways by enzyme name (computationally predicted pathway/genome database)

Reaction steps:
1. aldehydo-D-ribose 5-phosphate + D-glyceraldehyde 3-phosphate + L-glutamine => H+ + pyridoxal 5'-phosphate + L-glutamate + phosphate + 3 H2O (EC 4.3.3.6; RXN-11322)
   enzyme: pyridoxal 5'-phosphate synthase, encoded by Mapoly0040s0124, Mapoly0081s0077

Genes (2): Mapoly0040s0124, Mapoly0081s0077

Identifier: PWY-6466
Synonyms: vitamin B6 biosynthesis
Pathway class: Vitamin B6 Biosynthesis
Linked pathways: pyridoxal 5'-phosphate -> 4-amino-2-methyl-5-diphosphomethylpyrimidine biosynthesis II; D-glyceraldehyde 3-phosphate -> Glycolysis; D-ribose 5-phosphate -> pentose phosphate pathway (non-oxidative branch); L-glutamine -> L-glutamine biosynthesis I
Evidence in the reference record: experimental
References: PMID 20919991, 15771487, 16157873, 19523954, 14764090, 12271461, 12649274, 9791124

Summary (from the reference record of this pathway):
Pyridoxal-5'-phosphate (PLP, vitamin B6) is an essential cofactor in all living systems [PMID 7748903]. It plays an important role in amino acid and carbohydrate metabolism and has also been implicated in singlet oxygen resistance [PMID 11701851]. Some anaerobic bacteria, such as E. coli, synthsize pyridoxal 5'-phosphate from D-erythrose-4-phosphate and 1-deoxy-D-xylulose 5-phosphate in a multistep pathway, as described in pyridoxal 5'-phosphate biosynthesis I in MetaCyc. However, most bacteria, as well as archaebacteria, fungi, and plants synthesize PLP in a single complex reaction, as described in here. The reaction is catalyzed by the pyridoxal 5'-phosphate synthase complex, a dimeric complex that includes two different subunits [PMID 16030023]. The glutamine hydrolase subunit (encoded by pdxT) catalyzes the hydrolysis of L-glutamine, producing L-glutamate and ammonia [PMID 14585832]. The ammonia is not released from the enzyme - instead, it is channeled to the active site of the synthase subunit (pdxS) by a 100Å tunnel. The synthase subunit (Pdx1, pdxS) condenses the ammonium with D-ribose-5-phosphate and D-glyceraldehyde-3-phosphate in a complex series of reactions and produces pyridoxal 5'-phosphate [PMID 18271580]. The purified proteins have been used in vitro in a reconstituted system [PMID 15771487], and a detailed model for the enzyme's mechanism has been suggested [PMID 17189272, 18271580, 18260082, 18516049].
